Protoporphyrin-IX biosynthesis in Geoalkalibacter ferrihydriticus DSM 17813

Class: Porphyrin-containing compound metabolism. Proteins placed by automatic annotation (unreviewed entries).

Sub-pathway: 5-aminolevulinate from L-glutamyl-tRNA(Glu)
Step 1 of 2: glutamyl-tRNA reductase (EC 1.2.1.70). Genes: hemA (GFER_15080, A0A0C2HL03)
  (S)-4-amino-5-oxopentanoate + tRNA(Glu) + NADP(+) = L-glutamyl-tRNA(Glu) + NADPH + H(+) [RHEA:12344]
Step 2 of 2: glutamate-1-semialdehyde 2,1-aminomutase (EC 5.4.3.8). Genes: hemL (GFER_02815, A0A0C2HKR3)
  (S)-4-amino-5-oxopentanoate = 5-aminolevulinate [RHEA:14265]

Sub-pathway: coproporphyrinogen-III from 5-aminolevulinate
Step 1 of 4: porphobilinogen synthase (EC 4.2.1.24). Genes: GFER_15065 (A0A0C2HSD6)
  2 5-aminolevulinate = porphobilinogen + 2 H2O + H(+) [RHEA:24064]
Step 2 of 4: hydroxymethylbilane synthase (EC 2.5.1.61). Genes: hemC (GFER_15075, A0A0C2DQH6)
  4 porphobilinogen + H2O = hydroxymethylbilane + 4 NH4(+) [RHEA:13185]
Step 4 of 4: uroporphyrinogen decarboxylase (EC 4.1.1.37). Genes: hemE (GFER_11230, A0A0C2ECA6)
  uroporphyrinogen III + 4 H(+) = coproporphyrinogen III + 4 CO2 [RHEA:19865]

Sub-pathway: protoporphyrin-IX from protoporphyrinogen-IX
Step 1 of 1: protoporphyrinogen IX dehydrogenase (quinone) (EC 1.3.5.3). Genes: hemG (GFER_09975, A0A0C2ED25)
  protoporphyrinogen IX + 3 a quinone = protoporphyrin IX + 3 a quinol [RHEA:65032]
  protoporphyrinogen IX + 3 a menaquinone = protoporphyrin IX + 3 a menaquinol [RHEA:27409]
  protoporphyrinogen IX + 3 a ubiquinone = protoporphyrin IX + 3 a ubiquinol [RHEA:63936]
